One subsystem of EMBL GEMs Bacillus boroniphilus JCM 21738, a genome-scale metabolic model of Bacillus boroniphilus JCM 21738: 7 reactions and 8 genes.
The model file names no subsystems; reactions are grouped by the subsystem or pathway that their identifiers have in BiGG, VMH, KEGG or MetaCyc, so a group may be only a fragment of its pathway.

reaction | equation | compartment | EC | gene rule | PMID
D-serine dehydrogenase | Nicotinamide adenine dinucleotide phosphate + D-Serine <-> 2-Aminomalonate semialdehyde + H+ + Nicotinamide adenine dinucleotide phosphate - reduced | cytosol | - | WP_023627432.1 | -
L-serine dehydrogenase | Nicotinamide adenine dinucleotide phosphate + L-Serine <-> 2-Aminomalonate semialdehyde + H+ + Nicotinamide adenine dinucleotide phosphate - reduced | cytosol | 1.1.1.276 | WP_023627432.1 or WP_031307770.1 | -
Glycine hydroxymethyltransferase, reversible | L-Serine + 5,6,7,8-Tetrahydrofolate <-> Glycine + H2O + 5,10-Methylenetetrahydrofolate | cytosol | 2.1.2.1 | WP_023613572.1 | -
Glycine C-acetyltransferase | Acetyl-CoA + Glycine <-> L-2-Amino-3-oxobutanoate + Coenzyme A | cytosol | 2.3.1.37 | WP_023614202.1 | -
Phosphoglycerate dehydrogenase | 3-Phospho-D-glycerate + Nicotinamide adenine dinucleotide -> 3-Phosphohydroxypyruvate + H+ + Nicotinamide adenine dinucleotide - reduced | cytosol | 1.1.1.95 | WP_035210172.1 | -
Phosphoserine transaminase | 3-Phosphohydroxypyruvate + L-Glutamate -> 2-Oxoglutarate + O-Phospho-L-serine | cytosol | 2.6.1.52 | WP_023615399.1 | -
L-serine deaminase | L-Serine -> Ammonium + Pyruvate | cytosol | 4.3.1.19 | WP_023625974.1 or WP_031308091.1 | -

Genes: WP_023627432.1, WP_023613572.1, WP_023614202.1, WP_031307770.1, WP_035210172.1, WP_023615399.1, WP_023625974.1, WP_031308091.1

Subsystem: Glycine and Serine Metabolism